Glutathione metabolism in Cryoendolithus antarcticus

Class: Sulfur metabolism. Proteins placed by automatic annotation (unreviewed entries).

Member: gamma-glutamyltransferase (EC 2.3.2.2); glutathione gamma-glutamate hydrolase (EC 3.4.19.13). Genes: B0A48_07254 (A0A1V8T821)
  an N-terminal (5-L-glutamyl)-[peptide] + an alpha-amino acid = 5-L-glutamyl amino acid + an N-terminal L-alpha-aminoacyl-[peptide] [RHEA:23904]
  an S-substituted glutathione + H2O = an S-substituted L-cysteinylglycine + L-glutamate [RHEA:59468]
  glutathione + H2O = L-cysteinylglycine + L-glutamate [RHEA:28807]
Member: glutathione gamma-glutamate hydrolase (EC 3.4.19.13); gamma-glutamyltransferase (EC 2.3.2.2). Genes: B0A48_05984 (A0A1V8TCI8)
  an S-substituted glutathione + H2O = an S-substituted L-cysteinylglycine + L-glutamate [RHEA:59468]
  an N-terminal (5-L-glutamyl)-[peptide] + an alpha-amino acid = 5-L-glutamyl amino acid + an N-terminal L-alpha-aminoacyl-[peptide] [RHEA:23904]
  glutathione + H2O = L-cysteinylglycine + L-glutamate [RHEA:28807]
